Membrane bioenergetics in Herbaspirillum rhizosphaerae UMS 37
Subsystem of EMBL GEMs Herbaspirillum rhizosphaerae UMS 37, a genome-scale metabolic model of Herbaspirillum rhizosphaerae UMS 37. It holds 3 reactions and 1 gene.
The model file names no subsystems; reactions are grouped by the subsystem or pathway that their identifiers have in BiGG, VMH, KEGG or MetaCyc, so a group may be only a fragment of its pathway.

1. FMN reductase  NADPH dependent
   FMN + H+ + NADPH => NADP+ + Flavin mononucleotide reduced  (cytosol)

2. Menaquinol oxidase  71 protons
   2 H+ [cytosol] + 0.5 O2 [cytosol] + Menaquinol 7 [cytosol] => H2O [cytosol] + 2 H+ [extracellular space] + Menaquinone 7 [cytosol]

3. NADH dehydrogenase  Menaquinone 7  no proton
   H+ + NADH + Menaquinone 7 => NAD+ + Menaquinol 7  (cytosol)
   Genes: WP_050477769.1